A KEGG organism pathway
Organism: Grus americana (Whooping crane) (Eukaryotes > Animals > Birds > other Neoaves)
The steps and any description are KEGG's general ones. This genome's genes are matched to them by orthology.
Only part of this genome's gene assignments is listed here.

## Interactions and regulation (reference wiring, genes placed by orthology)
- NOD1 activates ATG16L1 and RIPK2.
- ATG16L1 binds ATG5.
- ATG16L1 activates GABARAPL1 group (GABARAPL1, GABARAPL2, MAP1LC3B, MAP1LC3A, 129200534 [GABARAP]).
- ATG5 activates GABARAPL1 group.
- RIPK2 activates TAB1/TAB2/TAB3 and TRAF3.
- TAB1/TAB2/TAB3 binds MAP3K7.
- MAP3K7 activates CHUK/IKBKB, MAPK1 and MAPK10/MAPK8/MAPK9 by phosphorylation.
- CHUK/IKBKB phosphorylates NFKBIA.
- NFKBIA dissociates from NFKB1/RELA.
- NFKB1/RELA activates IL18, IL6 and 129215066 [CCL5].
- MAPK1 activates JUN by phosphorylation.
- JUN activates IL18, IL6 and 129215066 [CCL5].
- MAPK10/MAPK8/MAPK9 activates JUN by phosphorylation.
- XIAP activates RIPK2 by ubiquitination.
- BIRC2 activates RIPK2 by ubiquitination.
- CARD9 activates RIPK2.
- TRAF2/TRAF5/TRAF6 activates RIPK2.
- TNFAIP3 activates RIPK2.
- Calcium cation activates CASR.
- CASR activates PLCB1/PLCB4/PLCB2.
- PLCB1/PLCB4/PLCB2 activates D-myo-Inositol 1,4,5-trisphosphate.
- D-myo-Inositol 1,4,5-trisphosphate activates ITPR1/ITPR2.
- ITPR1/ITPR2 activates Calcium cation.
- RNASEL activates DHX33.
- CASP8 binds FADD.
- JAK1 binds TYK2.
- JAK1 activates STAT1.
- NAMPT activates CYBB.
- CYBB binds 129212444 [CYBA].
- L-Homocysteine activates CYBB.
- TXNIP binds TXN2/129199563 [TXN].
- NFKBIA activates NFKB1/RELA by dissociation.
- MYD88 activates IRAK4.
- IRAK4 binds TRAF6.
- RHOA activates PKN2.
- TBK1 activates NFKB1/RELA.

## Genes
- RNASEL (129209281): ribonuclease L [K01165]
- CTSB (129204270): cathepsin B [K01363; EC 3.4.22.1]
- BCL2 (129203327): apoptosis regulator Bcl-2 [K02161]
- FADD (129206938): FAS-associated death domain protein [K02373]
- NFKB1 (129206474): nuclear factor NF-kappa-B p105 subunit [K02580]
- TRAF2 (129215339): TNF receptor-associated factor 2 [K03173; EC 2.3.2.27]
- TRAF3 (129206980): TNF receptor-associated factor 3 [K03174]
- TRAF6 (129206658): TNF receptor-associated factor 6 [K03175; EC 2.3.2.27]
- PANX1 (129201511): pannexin 1 [K03443]
- NAMPT (129211291): nicotinamide phosphoribosyltransferase [K03462; EC 2.4.2.12]
- TXN2 (129197355): thioredoxin [K03671]
- 129199563: thioredoxin [K03671]
- MAPK1 (129214000): mitogen-activated protein kinase 1/3 [K04371; EC 2.7.11.24]
- CASP8 (129208279): caspase 8 [K04398; EC 3.4.22.61]
- TAB1 (129213512): TAK1-binding protein 1 [K04403]
- TAB2 (129204394): TAK1-binding protein 2 [K04404]
- MAP3K7 (129204368): mitogen-activated protein kinase kinase kinase 7 [K04427; EC 2.7.11.25]
- MAPK10 (129205724): mitogen-activated protein kinase 8/9/10 (c-Jun N-terminal kinase) [K04440; EC 2.7.11.24]
- MAPK8 (129208758): mitogen-activated protein kinase 8/9/10 (c-Jun N-terminal kinase) [K04440; EC 2.7.11.24]
- MAPK9 (129212653): mitogen-activated protein kinase 8/9/10 (c-Jun N-terminal kinase) [K04440; EC 2.7.11.24]
- JUN (129209720): transcription factor AP-1 [K04448]
- CHUK (129208831): inhibitor of nuclear factor kappa-B kinase subunit alpha [K04467; EC 2.7.11.10]
- RHOA (129211208): Ras homolog gene family, member A [K04513]
- BCL2L1 (129214110): Bcl-2-like 1 (apoptosis regulator Bcl-X) [K04570]
- CASR (129201672): calcium-sensing receptor [K04612]
- XIAP (129212009): E3 ubiquitin-protein ligase XIAP [K04725; EC 2.3.2.27]
- MYD88 (129202959): myeloid differentiation primary response protein MyD88 [K04729]
- IRAK4 (129208976): interleukin-1 receptor-associated kinase 4 [K04733; EC 2.7.11.1]
- NFKBIA (129207400): NF-kappa-B inhibitor alpha [K04734]
- RELA (129198750): transcription factor p65 [K04735]
- ITPR1 (129211135): inositol 1,4,5-triphosphate receptor type 1 [K04958]
- ITPR2 (129207157): inositol 1,4,5-triphosphate receptor type 2 [K04959]
- 129215160: transient receptor potential cation channel subfamily V member 2 [K04971]
- TRPM7 (129210908): transient receptor potential cation channel subfamily M member 7 [K04982; EC 2.7.11.1]
- IL6 (129203214): interleukin 6 [K05405]
- TBK1 (129201710): TANK-binding kinase 1 [K05410; EC 2.7.11.10]
- IL18 (129196148): interleukin 18 [K05482]
- PLCB1 (129204454): phosphatidylinositol phospholipase C, beta [K05858; EC 3.1.4.11]
- PLCB4 (129204968): phosphatidylinositol phospholipase C, beta [K05858; EC 3.1.4.11]
- PLCB2 (129206718): phosphatidylinositol phospholipase C, beta [K05858; EC 3.1.4.11]
- VDAC1 (129212851): voltage-dependent anion channel protein 1 [K05862]
- MFN2 (129215782): mitofusin 2 [K06030; EC 3.6.5.-]
- PRKCD (129211581): novel protein kinase C delta type [K06068; EC 2.7.11.13]
- YWHAE (129215223): 14-3-3 protein epsilon [K06630]
- IKBKB (129196665): inhibitor of nuclear factor kappa-B kinase subunit beta [K07209; EC 2.7.11.10]
- 129212444: cytochrome b-245, alpha polypeptide [K08009]
- ATG5 (129204405): autophagy-related protein 5 [K08339]
- 129200534: GABA(A) receptor-associated protein [K08341]
- GABARAPL1 (129201502): GABA(A) receptor-associated protein [K08341]
- GABARAPL2 (129212093): GABA(A) receptor-associated protein [K08341]
- NOD1 (129202286): nucleotide-binding oligomerization domain-containing protein 1 [K08727]
- RIPK2 (129203763): receptor-interacting serine/threonine-protein kinase 2 [K08846; EC 2.7.11.1]
- TRAF5 (129204140): TNF receptor-associated factor 5 [K09849]
- MAP1LC3B (129212196): microtubule-associated protein 1 light chain [K10435]
- MAP1LC3A (129214141): microtubule-associated protein 1 light chain [K10435]
- JAK1 (129209160): Janus kinase 1 [K11217; EC 2.7.10.2]
- TYK2 (129198528): non-receptor tyrosine-protein kinase TYK2 [K11219; EC 2.7.10.2]
- STAT1 (129207861): signal transducer and activator of transcription 1 [K11220]
- TNFAIP3 (129205101): tumor necrosis factor, alpha-induced protein 3 [K11859; EC 3.4.19.12]
- BRCC3 (129211884): BRCA1/BRCA2-containing complex subunit 3 [K11864; EC 3.4.19.-]
- 129215066: C-C motif chemokine 5 [K12499]
- TANK (129208144): TRAF family member-associated NF-kappa-B activator [K12650]
- NLRX1 (129196103): NLR family member X1 [K12653]
- TAB3 (129199247): TAK1-binding protein 3 [K12793]
- CARD9 (129215682): caspase recruitment domain-containing protein 9 [K12794]
- PSTPIP1 (129210767): proline-serine-threonine phosphatase interacting protein 1 [K12804]
- VDAC2 (129208597): voltage-dependent anion channel protein 2 [K15040]
- VDAC3 (129196670): voltage-dependent anion channel protein 3 [K15041]
- BIRC2 (129200368): baculoviral IAP repeat-containing protein 2/3 [K16060]
- DNM1L (129204113): dynamin 1-like protein [K17065; EC 3.6.5.5]
- DHX33 (129215107): ATP-dependent RNA helicase DHX33 [K17820; EC 5.6.2.6]
- ATG16L1 (129209825): autophagy-related protein 16-1 [K17890]
- MCU (129208617): calcium uniporter protein, mitochondrial [K20858]
- NEK7 (129209333): serine/threonine-protein kinase Nek7 [K20876; EC 2.7.11.34]
- ANTXR1 (129196644): anthrax toxin receptor [K20909]
- ANTXR2 (129205945): anthrax toxin receptor [K20909]
- ANTXRL (129208892): anthrax toxin receptor [K20909]
- TXNIP (129197692): thioredoxin-interacting protein [K20910]
- TP53BP1 (129210696): tumor suppressor p53-binding protein 1 [K20915]
- MFN1 (129210145): mitofusin 1 [K21356; EC 3.6.5.-]
- CYBB (129206292): NADPH oxidase 2 [K21421; EC 1.-.-.-]
- PKN2 (129209441): serine/threonine-protein kinase N2 [K23691; EC 2.7.11.13]

The pathway described above: NOD-like receptor signaling pathway - Grus americana (Whooping crane)
KEGG pathway game04621
Class: Organismal Systems > Immune system
